Pathway: Lysine degradation - Polistes fuscatus (common paper wasp)
KEGG pathway pfuc00310
Organism: Polistes fuscatus (common paper wasp) (Eukaryotes > Animals > Insects > Hymenoptera)
The steps and any description are KEGG's general ones. This genome's genes are matched to them by orthology.
Class: Metabolism > Amino acid metabolism

Lysine degradation, lysine => saccharopine => acetoacetyl-CoA (module M00032, partly present):
1) L-Lysine => N6-(L-1,3-Dicarboxypropyl)-L-lysine. N6-(L-1,3-Dicarboxypropyl)-L-lysine + NADP+ + H2O <=> L-Lysine + 2-Oxoglutarate + NADPH + H+ (R00716, EC 1.5.1.8). Catalysed by alpha-aminoadipic semialdehyde synthase: LKRSDH (122518837).
2) N6-(L-1,3-Dicarboxypropyl)-L-lysine <=> L-2-Aminoadipate 6-semialdehyde. N6-(L-1,3-Dicarboxypropyl)-L-lysine + NAD+ + H2O <=> L-Glutamate + L-2-Aminoadipate 6-semialdehyde + NADH + H+ (R02313, EC 1.5.1.9). Catalysed by alpha-aminoadipic semialdehyde synthase: LKRSDH.
3) L-2-Aminoadipate 6-semialdehyde => L-2-Aminoadipate. L-2-Aminoadipate 6-semialdehyde + NAD+ + H2O <=> L-2-Aminoadipate + NADH + H+ (R03102, EC 1.2.1.31). Catalysed by aldehyde dehydrogenase family 7 member A1: Aldh7A1 (122519710). Alternatively: L-2-Aminoadipate 6-semialdehyde + NADP+ + H2O <=> L-2-Aminoadipate + NADPH + H+ (R03103, EC 1.2.1.31). Catalysed by aldehyde dehydrogenase family 7 member A1: Aldh7A1.
4) L-2-Aminoadipate <=> 2-Oxoadipate. L-2-Aminoadipate + 2-Oxoglutarate <=> 2-Oxoadipate + L-Glutamate (R01939, EC 2.6.1.39). Catalysed by kynurenine/2-aminoadipate aminotransferase: 122517581, 122521840.
5) 2-Oxoadipate + Enzyme N6-(lipoyl)lysine => [Dihydrolipoyllysine-residue succinyltransferase] S-glutaryldihydrolipoyllysine. 2-Oxoadipate + Enzyme N6-(lipoyl)lysine <=> [Dihydrolipoyllysine-residue succinyltransferase] S-glutaryldihydrolipoyllysine + CO2 (R01940, EC 1.2.4.-). Catalysed by 2-oxoadipate dehydrogenase E1 component: 122520379. Alternatively: 2-Oxoadipate + Thiamin diphosphate <=> 4-Carboxy-1-hydroxybutyryl-ThPP + CO2 (R13166, EC 1.2.4.-). Catalysed by 2-oxoadipate dehydrogenase E1 component: 122520379. Then: 4-Carboxy-1-hydroxybutyryl-ThPP + Enzyme N6-(lipoyl)lysine <=> [Dihydrolipoyllysine-residue succinyltransferase] S-glutaryldihydrolipoyllysine + Thiamin diphosphate (R13167, EC 1.2.4.-). Catalysed by 2-oxoadipate dehydrogenase E1 component: 122520379.
6) [Dihydrolipoyllysine-residue succinyltransferase] S-glutaryldihydrolipoyllysine => Glutaryl-CoA. Glutaryl-CoA + Enzyme N6-(dihydrolipoyl)lysine <=> CoA + [Dihydrolipoyllysine-residue succinyltransferase] S-glutaryldihydrolipoyllysine (R02571, EC 2.3.1.61). Catalysed by 2-oxoglutarate dehydrogenase E2 component (dihydrolipoamide succinyltransferase): 122513786.
  Alternative to steps 5-6: 2-Oxoadipate => Glutaryl-CoA. 2-Oxoadipate + CoA + NAD+ <=> Glutaryl-CoA + CO2 + NADH + H+ (R01933, EC 1.2.1.-). Catalysed by dihydrolipoyl dehydrogenase: 122515490; 2-oxoglutarate dehydrogenase E2 component (dihydrolipoamide succinyltransferase): 122513786; 2-oxoadipate dehydrogenase E1 component: 122520379.
7) New starting compound: Enzyme N6-(dihydrolipoyl)lysine => Enzyme N6-(lipoyl)lysine. Enzyme N6-(dihydrolipoyl)lysine + NAD+ <=> Enzyme N6-(lipoyl)lysine + NADH + H+ (R07618, EC 1.8.1.4). Catalysed by dihydrolipoyl dehydrogenase: 122515490.
8) From the product of step 6: Glutaryl-CoA => Crotonoyl-CoA. Glutaryl-CoA + Electron-transferring flavoprotein <=> Crotonoyl-CoA + Reduced electron-transferring flavoprotein + CO2 (R02488, EC 1.3.8.6). Catalysed by glutaryl-CoA dehydrogenase: 122514361.
9) Crotonoyl-CoA => (S)-3-Hydroxybutanoyl-CoA. (S)-3-Hydroxybutanoyl-CoA <=> Crotonoyl-CoA + H2O (R03026, EC 4.2.1.17). Catalysed by enoyl-CoA hydratase: Echs1 (122526013); enoyl-CoA hydratase / long-chain 3-hydroxyacyl-CoA dehydrogenase: Mtpalpha (122516683).
10) (S)-3-Hydroxybutanoyl-CoA <=> Acetoacetyl-CoA. Reaction R01975. No gene is listed for this step.

Further reactions:
  Acetoacetyl-CoA => Acetyl-CoA. 2 Acetyl-CoA <=> CoA + Acetoacetyl-CoA (R00238, EC 2.3.1.9). Catalysed by acetyl-CoA C-acetyltransferase: Acat1 (122515736), Acat2 (122522330).
  Protein lysine => Procollagen 5-hydroxy-L-lysine. Protein lysine + 2-Oxoglutarate + Oxygen <=> Procollagen 5-hydroxy-L-lysine + Succinate + CO2 (R03376, EC 1.14.11.4). Catalysed by procollagen-lysine,2-oxoglutarate 5-dioxygenase, invertebrate: Plod (122520181).
  Procollagen 5-hydroxy-L-lysine => 5-(D-Galactosyloxy)-L-lysine-procollagen. UDP-alpha-D-galactose + Procollagen 5-hydroxy-L-lysine <=> UDP + 5-(D-Galactosyloxy)-L-lysine-procollagen (R03380, EC 2.4.1.50). Catalysed by collagen beta-1,O-galactosyltransferase: 122519428.
  L-Hydroxylysine => 5-Phosphooxy-L-lysine. GTP + L-Hydroxylysine <=> GDP + 5-Phosphooxy-L-lysine (R03378, EC 2.7.1.81). Catalysed by hydroxylysine kinase: 122522052.
  Protein lysine => Protein N6-methyl-L-lysine. Protein lysine + S-Adenosyl-L-methionine <=> Protein N6-methyl-L-lysine + S-Adenosyl-L-homocysteine (R03875, EC 2.1.1.354, 2.1.1.355, 2.1.1.356, 2.1.1.357, 2.1.1.359, 2.1.1.360, 2.1.1.361, 2.1.1.367, 2.1.1.60). Catalysed by [histone H3]-lysine9 N-methyltransferase (ecotropic virus integration site 1 protein): 122517902; [histone H3]-lysine4 N-trimethyltransferase ASH1L: ash1 (122523968); [histone H3]-lysine4 N-trimethyltransferase MLL1: trx (122515653); [histone H3]-lysine4 N-trimethyltransferase MLL3: 122516445; [histone H3]-lysine4 N-trimethyltransferase MLL5: upSET (122514609); [histone H3]-lysine9 N-trimethyltransferase SUV39H: Su(var)3-9 (122516466); [histone H3]-lysine9 N-trimethyltransferase EHMT: G9a (122522992); [histone H3]-lysine4 N-trimethyltransferase SETD1: Set1 (122514674); [histone H3]-lysine36 N-trimethyltransferase: Set2 (122514802); [histone H3]-lysine36 N-dimethyltransferase NSD2: NSD (122524762); [histone H3]-lysine4/36 N-trimethyltransferase SMYD: Smyd3 (122517565); [histone H3]-lysine79 N-trimethyltransferase: gpp (122522397); [histone H4]-lysine20 N-methyltransferase SETD8: Set8 (122518984); [histone H3]-lysine27 N-trimethyltransferase EZH2: E(z) (122525409); [histone H3]-lysine36 N-dimethyltransferase SETMAR: 122513540, 122514313, 122515573, 122517548, 122519253, 122519536, 122520395, 122520504, 122521593, 122521601, 122521607, 122521624, 122521743, 122521757, 122523741, 122523778, 122523965, 122524241, 122524244, 122524245, 122524256, 122524257, 122524442, 122525263, 122525315, 122525760; calmodulin-lysine N-methyltransferase: 122514605.
  Protein N6-methyl-L-lysine => Protein N6,N6-dimethyl-L-lysine. S-Adenosyl-L-methionine + Protein N6-methyl-L-lysine <=> S-Adenosyl-L-homocysteine + Protein N6,N6-dimethyl-L-lysine (R04866, EC 2.1.1.354, 2.1.1.355, 2.1.1.356, 2.1.1.357, 2.1.1.359, 2.1.1.360, 2.1.1.362, 2.1.1.60). Catalysed by [histone H3]-lysine4 N-trimethyltransferase ASH1L: ash1; [histone H3]-lysine4 N-trimethyltransferase MLL1: trx; [histone H3]-lysine4 N-trimethyltransferase MLL3: 122516445; [histone H3]-lysine4 N-trimethyltransferase MLL5: upSET; [histone H3]-lysine9 N-trimethyltransferase SUV39H: Su(var)3-9; [histone H3]-lysine9 N-trimethyltransferase EHMT: G9a; [histone H3]-lysine4 N-trimethyltransferase SETD1: Set1; [histone H3]-lysine36 N-trimethyltransferase: Set2; [histone H3]-lysine36 N-dimethyltransferase NSD2: NSD; [histone H3]-lysine4/36 N-trimethyltransferase SMYD: Smyd3; [histone H3]-lysine79 N-trimethyltransferase: gpp; [histone H4]-N-methyl-L-lysine20 N-methyltransferase: Hmt4-20 (122523891); [histone H3]-lysine27 N-trimethyltransferase EZH2: E(z); [histone H3]-lysine36 N-dimethyltransferase SETMAR: 122513540, 122514313, 122515573, 122517548, 122519253, 122519536, 122520395, 122520504, 122521593, 122521601, 122521607, 122521624, 122521743, 122521757, 122523741, 122523778, 122523965, 122524241, 122524244, 122524245, 122524256, 122524257, 122524442, 122525263, 122525315, 122525760; calmodulin-lysine N-methyltransferase: 122514605.
  Protein N6,N6-dimethyl-L-lysine => Protein N6,N6,N6-trimethyl-L-lysine. S-Adenosyl-L-methionine + Protein N6,N6-dimethyl-L-lysine <=> S-Adenosyl-L-homocysteine + Protein N6,N6,N6-trimethyl-L-lysine (R04867, EC 2.1.1.354, 2.1.1.355, 2.1.1.356, 2.1.1.359, 2.1.1.360, 2.1.1.366, 2.1.1.60). Catalysed by [histone H3]-lysine4 N-trimethyltransferase ASH1L: ash1; [histone H3]-lysine4 N-trimethyltransferase MLL1: trx; [histone H3]-lysine4 N-trimethyltransferase MLL3: 122516445; [histone H3]-lysine4 N-trimethyltransferase MLL5: upSET; [histone H3]-lysine9 N-trimethyltransferase SUV39H: Su(var)3-9; [histone H3]-lysine9 N-trimethyltransferase EHMT: G9a; [histone H3]-N6,N6-dimethyl-lysine9 N-methyltransferase: egg (122518795); [histone H3]-lysine4 N-trimethyltransferase SETD1: Set1; [histone H3]-lysine36 N-trimethyltransferase: Set2; [histone H3]-lysine36 N-dimethyltransferase NSD2: NSD; [histone H3]-lysine4/36 N-trimethyltransferase SMYD: Smyd3; [histone H3]-lysine79 N-trimethyltransferase: gpp; [histone H3]-lysine27 N-trimethyltransferase EZH2: E(z); calmodulin-lysine N-methyltransferase: 122514605.
  4-Trimethylammoniobutanal => 4-Trimethylammoniobutanoate. 4-Trimethylammoniobutanal + NAD+ + H2O <=> 4-Trimethylammoniobutanoate + NADH + H+ (R03283, EC 1.2.1.3). Catalysed by aldehyde dehydrogenase (NAD+): 122516058, Aldh (122521946); aldehyde dehydrogenase family 7 member A1: Aldh7A1.
